suberin monomers biosynthesis

Organism: Oryza barthii
Source: ObarthiiCyc enzyme list, placed on PMN pathways by enzyme name (computationally predicted pathway/genome database)

Identifier: PWY-1121
Pathway class: Metabolic Clusters; Plant Cell Structures
Linked pathways: docosanoyl-CoA -> very long chain fatty acid biosynthesis; palmitoyl-CoA -> palmitate biosynthesis II (bacteria and plants); oleoyl-CoA -> oleate biosynthesis I (plants); L-phenylalanine -> L-phenylalanine biosynthesis II
Evidence in the reference record: experimental
References: PMID 19525321

Summary (from the reference record of this pathway):
Suberin is a polymeric plant cell wall constituent mainly found in the epidermal tissues of underground plant parts. Suberin consists of two domains, a polyaromatic and a polyaliphatic domain. The polyaromatics are predominately located within the primary cell wall, and the polyaliphatics are located between the primary cell wall and the plasmalemma. The two domains are supposed to be cross-linked. The exact qualitative and quantitative composition of suberin monomers varies in different species. The major monomers found in the potato tuber polyaliphatics are ω-hydroxyacids (mainly 18-hydroxyoleate) and α,ω-diacids (mainly octadecenedioate). The monomers of the polyaromatics are hydroxycinnamic acids and derivatives. N-feruloyltyramine is a major aromatic monomer found in suberized potato tubers. In addition to the aromatics and aliphatics components, glycerol has been reported a major suberin component in potato. The role of glycerol is proposed to interlink aliphatic monomers, and possibly also to link polyaliphatics to polyaromatics, during suberin polymer assembly. The polymerization step of aromatic monomers has been shown to involve a peroxidase reaction. Note that the biosynthesis of suberin aliphatic monomers shares the same upstream reactions with cutin biosynthesis, and the biosynthesis of aromatics shares the same upstream reactions with lignin biosynthesis. Although both suberin and cutin contain aliphatic monomers, suberin differs from cutin by the chain length of aliphatic monomers, which can range from C16 to C32. The pathway depicted here represents the biosynthesis of the major suberin monomers, namely 18-hydroxyoleate, octadecenedioate, and N-feruloyltyramine, characterized in potato, as well as very long chain aliphatic monomers found in many plants.

Reactions in order:
1. L-phenylalanine => trans-cinnamate + ammonium (EC 4.3.1.25, 4.3.1.24; PHENYLALANINE-AMMONIA-LYASE-RXN)
   enzyme: phenylalanine ammonia-lyase, encoded by OBART08G10040, OBART12G13980, OBART12G14000, OBART05G17310, OBART04G18850, OBART04G18860, OBART04G18870, OBART02G24730, OBART02G24760, OBART02G24770, OBART02G24780
2. H+ + trans-cinnamate + dioxygen + NADPH => H2O + NADP+ + 4-coumarate (EC 1.14.13.11; TRANS-CINNAMATE-4-MONOOXYGENASE-RXN)
   enzyme: cinnamate 4-hydroxylase, encoded by OBART05G11670, OBART01G35270, OBART02G16220, OBART02G16230
3. H+ + 4-coumarate + NADPH + dioxygen => trans-caffeate + H2O + NADP+ (EC 1.14.14.96; RXN-1103)
   enzyme: 4-coumarte,NADPH:oxygen oxidoreductase (3-hydroxylating), encoded by OBART07G12980, OBART10G04820, OBART10G04830, OBART05G21360
4. trans-caffeate + coenzyme A + ATP => (E)-caffeoyl-CoA + AMP + diphosphate (EC 6.2.1.12; RXN-1126)
   no enzyme is linked to this step in the database
5. S-adenosyl-L-methionine + (E)-caffeoyl-CoA => H+ + feruloyl-CoA + S-adenosyl-L-homocysteine (EC 2.1.1.104; CAFFEOYL-COA-O-METHYLTRANSFERASE-RXN)
   enzyme: caffeoyl-CoA O-methyltransferase, encoded by OBART08G03200, OBART06G04420, OBART08G19290, OBART08G19300, OBART09G14180
6. S-adenosyl-L-methionine + trans-caffeate => H+ + ferulate + S-adenosyl-L-homocysteine (EC 2.1.1.68; RXN-1104)
   enzyme: caffeate O-methyltransferase, encoded by OBART08G03420
   follows step 3
7. ferulate + ATP + coenzyme A => feruloyl-CoA + AMP + diphosphate (EC 6.2.1.34; 6.2.1.34-RXN)
   no enzyme is linked to this step in the database
8. feruloyl-CoA + tyramine => H+ + N-feruloyltyramine + coenzyme A (EC 2.3.1.110; TYRAMINE-N-FERULOYLTRANSFERASE-RXN)
   no enzyme is linked to this step in the database
   follows step 5
9. oleoyl-CoA + H2O => H+ + oleate + coenzyme A (EC 3.1.2.2; RXN-9666)
   no enzyme is linked to this step in the database
10. oleate + dioxygen + a reduced [NADPH-hemoprotein reductase] => 18-hydroxyoleate + an oxidized [NADPH-hemoprotein reductase] + H2O (EC 1.14.14.80; RXN-16400)
   enzyme: oleate 18-hydroxylase, encoded by OBART03G05120
11. 18-hydroxyoleate + NADP+ => 18-oxo-oleate + NADPH + H+ (EC 1.1.1; RXN-16416)
   enzyme: 18-hydroxyoleate dehydrogenase, encoded by OBART04G22300, OBART02G33780, OBART03G01450, OBART08G13890, OBART09G07530, OBART10G16310, OBART02G27820
12. 18-oxo-oleate + NADP+ + H2O => α,ω-9Z-octadecenedioate + NADPH + 2 H+ (EC 1.2.1; RXN-16417)
   no enzyme is linked to this step in the database
13. α,ω-9Z-octadecenedioate + coenzyme A + ATP => ω-carboxy-(9Z)-octadec-9-enoyl-CoA + diphosphate + AMP (EC 6.2.1.3; RXN-16418)
   no enzyme is linked to this step in the database
14. palmitoyl-CoA + H2O => H+ + palmitate + coenzyme A (EC 3.1.2.2; PALMITOYL-COA-HYDROLASE-RXN)
   enzyme: palmitoyl-CoA thioesterase, encoded by OBART09G16540, OBART01G39690, OBART04G21380
15. palmitate + dioxygen + a reduced [NADPH-hemoprotein reductase] => 16-hydroxypalmitate + an oxidized [NADPH-hemoprotein reductase] + H2O (EC 1.14.14.80; RXN-16398)
   no enzyme is linked to this step in the database
16. 16-hydroxypalmitate + coenzyme A + ATP => 16-hydroxypalmitoyl-CoA + diphosphate + AMP (EC 6.2.1.3; RXN-16389)
   no enzyme is linked to this step in the database
17. docosanoyl-CoA + NADPH + dioxygen + H+ => 22-hydroxy-docosanoyl-CoA + NADP+ + H2O (EC 1.14.13; RXN-12155)
   no enzyme is linked to this step in the database
18. 22-hydroxy-docosanoyl-CoA + NADP+ => 22-oxo-docosanoyl-CoA + NADPH + H+ (EC 1.1.1; RXN-12156)
   no enzyme is linked to this step in the database
19. 22-oxo-docosanoyl-CoA + NADP+ + H2O => 22-carboxy-docosanoyl-CoA + NADPH + 2 H+ (EC 1.2.1; RXN-12157)
   no enzyme is linked to this step in the database

Genes (36): OBART08G10040, OBART12G13980, OBART12G14000, OBART05G17310, OBART04G18850, OBART04G18860, OBART04G18870, OBART02G24730, OBART02G24760, OBART02G24770, OBART02G24780, OBART05G11670, OBART01G35270, OBART02G16220, OBART02G16230, OBART07G12980, OBART10G04820, OBART10G04830, OBART05G21360, OBART08G03200, OBART06G04420, OBART08G19290, OBART08G19300, OBART09G14180, OBART08G03420, OBART03G05120, OBART04G22300, OBART02G33780, OBART03G01450, OBART08G13890, OBART09G07530, OBART10G16310, OBART02G27820, OBART09G16540, OBART01G39690, OBART04G21380
